EMBL GEMs Bacillus subterraneus MITOT1: Histidine metabolism
Organism: Bacillus subterraneus MITOT1
10 reactions and 12 genes.
The model file names no subsystems; reactions are grouped by the subsystem or pathway that their identifiers have in BiGG, VMH, KEGG or MetaCyc, so a group may be only a fragment of its pathway.

reaction | equation | compartment | EC | gene rule | PMID
ALLTAHr: Allantoate amidinohydrolase  reversible | Allantoate + H2O <-> (-)-Ureidoglycolate + Urea | cytosol | 3.5.3.4 | - | -
HISTP: Histidinol-phosphatase | H2O + L-Histidinol phosphate -> L-Histidinol + Phosphate | cytosol | 3.1.3.15 | WP_044390733.1 or WP_044394006.1 or WP_044394889.1 | -
HISTD: Histidinol dehydrogenase | H2O + L-Histidinol + 2 NAD+ -> 3 H+ + L-Histidine + 2 NADH | cytosol | 1.1.1.23 | WP_044390492.1 | -
HISDr: Histidase r | L-Histidine -> Ammonium + Urocanate | cytosol | 4.3.1.3 | WP_044394768.1 | -
URCN: Urocanase | H2O + Urocanate -> 4-Imidazolone-5-propanoate | cytosol | 4.2.1.49 | WP_044394770.1 | -
IZPN: Imidazolonepropionase | H2O + 4-Imidazolone-5-propanoate -> H+ + N-Formimidoyl-L-glutamate | cytosol | 3.5.2.7 | WP_044394802.1 | -
PRMICI: 1-(5-phosphoribosyl)-5-[(5-phosphoribosylamino)methylideneamino)imidazole-4-carboxamide isomerase | 1-(5-Phosphoribosyl)-5-[(5-phosphoribosylamino)methylideneamino]imidazole-4-carboxamide <-> 5-[(5-phospho-1-deoxyribulos-1-ylamino)methylideneamino]-1-(5-phosphoribosyl)imidazole-4-carboxamide | cytosol | 5.3.1.16 | WP_044390497.1 | -
PRPPS: Phosphoribosylpyrophosphate synthetase | ATP + Alpha-D-Ribose 5-phosphate <-> AMP + H+ + 5-Phospho-alpha-D-ribose 1-diphosphate | cytosol | 2.7.6.1 | WP_044391081.1 or WP_044396231.1 | -
ATPPRT: ATP phosphoribosyltransferase | ATP + 5-Phospho-alpha-D-ribose 1-diphosphate -> Diphosphate + 1-(5-Phosphoribosyl)-ATP | cytosol | 2.4.2.17 | WP_044390489.1 | -
PRATPP: Phosphoribosyl-ATP pyrophosphatase | H2O + 1-(5-Phosphoribosyl)-ATP -> H+ + Diphosphate + 1-(5-Phosphoribosyl)-AMP | cytosol | 3.6.1.31 | WP_044390501.1 | -

Genes: WP_044390489.1, WP_044394768.1, WP_044390492.1, WP_044390733.1, WP_044394006.1, WP_044394889.1, WP_044394802.1, WP_044390501.1, WP_044390497.1, WP_044391081.1, WP_044396231.1, WP_044394770.1